Thiamine diphosphate biosynthesis in Mycolicibacterium pulveris

Class: Cofactor biosynthesis. Proteins placed by automatic annotation (unreviewed entries).

Sub-pathway: 4-amino-2-methyl-5-diphosphomethylpyrimidine from 5-amino-1-(5-phospho-D-ribosyl)imidazole
Step 2 of 3: hydroxymethylpyrimidine kinase (EC 2.7.1.49); phosphooxymethylpyrimidine kinase (EC 2.7.4.7). Genes: thiD (MPUL_17150, A0A7I7UH23)
  4-amino-5-hydroxymethyl-2-methylpyrimidine + ATP = 4-amino-2-methyl-5-(phosphooxymethyl)pyrimidine + ADP + H(+) [RHEA:23096]
  4-amino-2-methyl-5-(phosphooxymethyl)pyrimidine + ATP = 4-amino-2-methyl-5-(diphosphooxymethyl)pyrimidine + ADP [RHEA:19893]

Sub-pathway: thiamine phosphate from 4-amino-2-methyl-5-diphosphomethylpyrimidine and 4-methyl-5-(2-phosphoethyl)-thiazole
Step 1 of 1: thiamine phosphate synthase (EC 2.5.1.3). Genes: thiE (MPUL_17300, A0A7I7UGU9)
  2-[(2R,5Z)-2-carboxy-4-methylthiazol-5(2H)-ylidene]ethyl phosphate + 4-amino-2-methyl-5-(diphosphooxymethyl)pyrimidine + 2 H(+) = thiamine phosphate + CO2 + diphosphate [RHEA:47844]
  4-methyl-5-(2-phosphooxyethyl)-thiazole + 4-amino-2-methyl-5-(diphosphooxymethyl)pyrimidine + H(+) = thiamine phosphate + diphosphate [RHEA:22328]
  2-(2-carboxy-4-methylthiazol-5-yl)ethyl phosphate + 4-amino-2-methyl-5-(diphosphooxymethyl)pyrimidine + 2 H(+) = thiamine phosphate + CO2 + diphosphate [RHEA:47848]

Sub-pathway: thiamine diphosphate from thiamine phosphate
Step 1 of 1: thiamine-phosphate kinase (EC 2.7.4.16). Genes: thiL (MPUL_04230, A0A7I7UDE8)
  thiamine phosphate + ATP = thiamine diphosphate + ADP [RHEA:15913]

Not placed at a step:
Member: glycine oxidase (EC 1.4.3.19). Genes: thiO (MPUL_17290, A0A7I7UIB0)
  glycine + O2 + H2O = glyoxylate + H2O2 + NH4(+) [RHEA:11532]
Member: phosphomethylpyrimidine synthase (EC 4.1.99.17). Genes: thiC (MPUL_17140, A0A7I7UKC2)
  5-amino-1-(5-phospho-beta-D-ribosyl)imidazole + S-adenosyl-L-methionine = 4-amino-2-methyl-5-(phosphooxymethyl)pyrimidine + CO + 5'-deoxyadenosine + formate + L-methionine + 3 H(+) [RHEA:24840]
Member: thiazole synthase (EC 2.8.1.10). Genes: thiG (MPUL_17270, A0A7I7UIP6)
  [ThiS sulfur-carrier protein]-C-terminal-Gly-aminoethanethioate + 2-iminoacetate + 1-deoxy-D-xylulose 5-phosphate = [ThiS sulfur-carrier protein]-C-terminal Gly-Gly + 2-[(2R,5Z)-2-carboxy-4-methylthiazol-5(2H)-ylidene]ethyl phosphate + 2 H2O + H(+) [RHEA:26297]
